Thiamine biosynthesis in Malacoplasma penetrans HF-2

Genome GCF_000011225.1 (Mycoplasmota); 1 of 11 orthologous groups present.

- ThiI, Adenylyl- and sulfurtransferase ThiI (COG0301; EC 2.8.1.4): MYPE_RS03035 (WP_011077408.1, 383 aa)
  [ThiI sulfur-carrier protein]-S-sulfanyl-L-cysteine + a uridine in tRNA + 2 reduced [2Fe-2S]-[ferredoxin] + ATP + H(+) = [ThiI sulfur-carrier protein]-L-cysteine + a 4-thiouridine in tRNA + 2 oxidized [2Fe-2S]-[ferredoxin] + AMP + diphosphate
Not found in this genome: ThiC (COG0422), ThiD (COG0351), ThiS (COG2104), ThiE (COG0352), ThiG (COG2022), ThiH (COG1060), ThiL (COG0611), ThiM (COG2145), ThiN (COG1564), ThiR (COG1992)
